Tricarboxylic acid cycle in Clostridium oryzae

Class: Carbohydrate metabolism. Proteins placed by automatic annotation (unreviewed entries).

Sub-pathway: isocitrate from oxaloacetate
Step 1 of 2: citrate synthase (unknown stereospecificity) (EC 2.3.3.16); citrate (Si)-synthase (EC 2.3.3.1). Genes: gltA (CLORY_00040, A0A1V4IZ04)
  oxaloacetate + acetyl-CoA + H2O = citrate + CoA + H(+) [RHEA:16845]

Not placed at a step:
Other members. Genes: dmdA_2 (CLORY_30190, A0A1V4IJX0)
